# heparin pharmacodynamics pathway

Organism: Heterocephalus glaber
Source: Rat Genome Database Pathway Ontology annotations
Evidence codes: ISO sequence orthology

The pathway of heparin-target interaction and of the biochemical or physiological responses to drug. Heparin is a naturally occurring anticoagulant that binds to and activates the thrombin inhibitor antithrombin III (AT). Genetic variations can cause differences in the response of the organism to the drug.

Genes annotated directly: ISO from SMPDB (21):
- Col1a1 (collagen type I alpha 1 chain)
- F10 (coagulation factor X)
- F11 (coagulation factor XI)
- F12 (coagulation factor XII)
- F13a1 (coagulation factor XIII A chain)
- F13b (coagulation factor XIII B chain)
- F2 (coagulation factor II, thrombin)
- F3 (coagulation factor III, tissue factor)
- F5 (coagulation factor V)
- F7 (coagulation factor VII)
- F8 (coagulation factor VIII)
- F9 (coagulation factor IX)
- Fga (fibrinogen alpha chain)
- Fgb (fibrinogen beta chain)
- Fgg (fibrinogen gamma chain)
- Ggcx (gamma-glutamyl carboxylase)
- Klkb1 (kallikrein B1)
- Plat (plasminogen activator, tissue type)
- Plg (plasminogen)
- Serpinc1 (serpin family C member 1)
- Vkorc1 (vitamin K epoxide reductase complex subunit 1)

Identifier: PW:0002329
Parent terms: is a heparin drug pathway
